methyl ketone biosynthesis (engineered) in Saccharina japonica
Subsystem of 16bestgem Saccharina japonica, a genome-scale metabolic model of Saccharina japonica. It holds 3 reactions and 28 genes.

1. acyl-CoA oxidase (octadecanoyl-CoA), peroxisomal
   a 2,3,4-saturated fatty acyl CoA + dioxygen -> a (2E)-2-enoyl-CoA + hydrogen peroxide  (cytosol)
   Genes: (SJ21818) or (SJ03090) or (SJ07451) or (SJ13468 and SJ03090) or (SJ21817 and SJ21818) or (SJ17325) or (SJ07452 and SJ07451) or (SJ07452)

2. (3S)-3-hydroxyacyl-CoA hydro-lyase
   a (2E)-2-enoyl-CoA + H2O -> a 2,3,4-saturated (3S)-3-hydroxyacyl-CoA  (cytosol)
   Genes: (SJ16470) or (SJ09378) or (SJ21390) or (SJ03913) or (SJ14591) or (SJ03584 and SJ03583) or (SJ14130) or (SJ00040) or (SJ07211) or (SJ06081) or (SJ22164) or (SJ22166 and SJ22164)

3. 3-hydroxyacyl-CoA dehydrogenase
   a 2,3,4-saturated (3S)-3-hydroxyacyl-CoA + NAD+ -> a 2,3,4-saturated 3-oxoacyl-CoA + NADH + H+  (cytosol)
   Genes: (SJ16470) or (SJ21390) or (SJ17348) or (SJ07211) or (SJ01444) or (SJ03584 and SJ03583) or (SJ00435 and SJ11331 and SJ11330) or (SJ14478) or (SJ06127) or (SJ16180)